Phosphatidylethanolamine biosynthesis in Dibothriocephalus latus

Class: Phospholipid metabolism. Proteins placed by automatic annotation (unreviewed entries).

Other members. Genes: DILT_LOCUS11984 (A0A3P7LYM4), DILT_LOCUS16653 (A0A3P7MYJ2)
